# Protein modification > phosphorylation > STE protein kinase superfamily > protein kinase (MAPKK)

Organism: Oryza brachyantha
Source: MapMan bin assignment (PLAZA 5.0)

Genes assigned to this bin (5):
- LOC102719872 (mitogen-activated protein kinase kinase 3)
- OB02G42070
- OB01G26960
- LOC102719023 (mitogen-activated protein kinase kinase 2)
- LOC107303414 (disease resistance protein RGA5-like)

Identifier: 18.4.2.1
Parent bin: Protein modification > phosphorylation > STE protein kinase superfamily
